Alpha-ribazole biosynthesis in Microvirga lotononidis

Class: Nucleoside biosynthesis. Proteins placed by automatic annotation (unreviewed entries).

Sub-pathway: alpha-ribazole from 5,6-dimethylbenzimidazole
Step 1 of 2: nicotinate-nucleotide--dimethylbenzimidazole phosphoribosyltransferase (EC 2.4.2.21). Genes: cobT (MicloDRAFT_00061670, I4YN98)
  5,6-dimethylbenzimidazole + nicotinate beta-D-ribonucleotide = alpha-ribazole 5'-phosphate + nicotinate + H(+) [RHEA:11196]
